Pathway: Lysine degradation - Cryptococcus tetragattii
KEGG pathway cteg00310
Organism: Cryptococcus tetragattii (Eukaryotes > Fungi > Basidiomycetes > Tremellomycetes)
Genes are placed on KEGG's reference pathway by orthology. The organism may not use every step.
Class: Metabolism > Amino acid metabolism

[Lysine degradation, lysine => saccharopine => acetoacetyl-CoA (module M00032, partly present)]
Step 1: L-Lysine => N6-(L-1,3-Dicarboxypropyl)-L-lysine. N6-(L-1,3-Dicarboxypropyl)-L-lysine + NADP+ + H2O <=> L-Lysine + 2-Oxoglutarate + NADPH + H+ (R00716, EC 1.5.1.8). Catalysed by alpha-aminoadipic semialdehyde synthase: I308_102699 (91989555).
Step 2: N6-(L-1,3-Dicarboxypropyl)-L-lysine <=> L-2-Aminoadipate 6-semialdehyde. N6-(L-1,3-Dicarboxypropyl)-L-lysine + NAD+ + H2O <=> L-Glutamate + L-2-Aminoadipate 6-semialdehyde + NADH + H+ (R02313, EC 1.5.1.9). Catalysed by alpha-aminoadipic semialdehyde synthase: I308_102699.
Step 3: L-2-Aminoadipate 6-semialdehyde => L-2-Aminoadipate. L-2-Aminoadipate 6-semialdehyde + NAD+ + H2O <=> L-2-Aminoadipate + NADH + H+ (R03102, EC 1.2.1.31). Catalysed by aldehyde dehydrogenase family 7 member A1: I308_100994 (91987852). Alternatively: L-2-Aminoadipate 6-semialdehyde + NADP+ + H2O <=> L-2-Aminoadipate + NADPH + H+ (R03103, EC 1.2.1.31). Catalysed by aldehyde dehydrogenase family 7 member A1: I308_100994.
Step 4: L-2-Aminoadipate <=> 2-Oxoadipate. Reaction R01939. No gene is listed for this step.
Step 5: 2-Oxoadipate + Enzyme N6-(lipoyl)lysine => [Dihydrolipoyllysine-residue succinyltransferase] S-glutaryldihydrolipoyllysine. Reaction R01940 or R13166 then R13167. No gene is listed for this step.
Step 6: [Dihydrolipoyllysine-residue succinyltransferase] S-glutaryldihydrolipoyllysine => Glutaryl-CoA. Reaction R02571. No gene is listed for this step.
  Alternative to steps 5-6: 2-Oxoadipate => Glutaryl-CoA. 2-Oxoadipate + CoA + NAD+ <=> Glutaryl-CoA + CO2 + NADH + H+ (R01933, EC 1.2.1.-). Catalysed by dihydrolipoyl dehydrogenase: I308_105407 (91992262).
Step 7: New starting compound: Enzyme N6-(dihydrolipoyl)lysine => Enzyme N6-(lipoyl)lysine. Enzyme N6-(dihydrolipoyl)lysine + NAD+ <=> Enzyme N6-(lipoyl)lysine + NADH + H+ (R07618, EC 1.8.1.4). Catalysed by dihydrolipoyl dehydrogenase: I308_105407.
Step 8: From the product of step 6: Glutaryl-CoA => Crotonoyl-CoA. Glutaryl-CoA + Electron-transferring flavoprotein <=> Crotonoyl-CoA + Reduced electron-transferring flavoprotein + CO2 (R02488, EC 1.3.8.6). Catalysed by glutaryl-CoA dehydrogenase: I308_104187 (91991043).
Step 9: Crotonoyl-CoA => (S)-3-Hydroxybutanoyl-CoA. (S)-3-Hydroxybutanoyl-CoA <=> Crotonoyl-CoA + H2O (R03026, EC 4.2.1.17). Catalysed by enoyl-CoA hydratase: I308_104557 (91991413).
Step 10: (S)-3-Hydroxybutanoyl-CoA <=> Acetoacetyl-CoA. (S)-3-Hydroxybutanoyl-CoA + NAD+ <=> Acetoacetyl-CoA + NADH + H+ (R01975, EC 1.1.1.35). Catalysed by 3-hydroxyacyl-CoA dehydrogenase: I308_104779 (91991635).

[Further reactions]
  5-Oxopentanoate <=> Glutarate. 5-Oxopentanoate + NAD+ + H2O <=> Glutarate + NADH + H+ (R02401, EC 1.2.1.20). Catalysed by succinate-semialdehyde dehydrogenase / glutarate-semialdehyde dehydrogenase: I308_100342 (91987200), I308_104621 (91991477).
  Acetoacetyl-CoA => Acetyl-CoA. 2 Acetyl-CoA <=> CoA + Acetoacetyl-CoA (R00238, EC 2.3.1.9). Catalysed by acetyl-CoA C-acetyltransferase: I308_102216 (91989074).
  L-Lysine => N6-(L-1,3-Dicarboxypropyl)-L-lysine. N6-(L-1,3-Dicarboxypropyl)-L-lysine + NAD+ + H2O <=> L-Lysine + 2-Oxoglutarate + NADH + H+ (R00715, EC 1.5.1.7). Catalysed by saccharopine dehydrogenase (NAD+, L-lysine forming): I308_105363 (91992219).
  N6-(L-1,3-Dicarboxypropyl)-L-lysine <=> L-2-Aminoadipate 6-semialdehyde. N6-(L-1,3-Dicarboxypropyl)-L-lysine + NADP+ + H2O <=> L-Glutamate + L-2-Aminoadipate 6-semialdehyde + NADPH + H+ (R02315, EC 1.5.1.10). Catalysed by spermidine synthase / saccharopine dehydrogenase (NADP+, L-glutamate-forming): I308_104383 (91991239).
  L-Pipecolate => (S)-2,3,4,5-Tetrahydropyridine-2-carboxylate. L-Pipecolate + Oxygen <=> (S)-2,3,4,5-Tetrahydropyridine-2-carboxylate + Hydrogen peroxide (R02204, EC 1.5.3.7). Catalysed by sarcosine oxidase / L-pipecolate oxidase: I308_100012 (91986870), I308_100191 (91987049).
  Protein lysine => Protein N6-methyl-L-lysine. Protein lysine + S-Adenosyl-L-methionine <=> Protein N6-methyl-L-lysine + S-Adenosyl-L-homocysteine (R03875, EC 2.1.1.354, 2.1.1.357, 2.1.1.359, 2.1.1.360). Catalysed by [histone H3]-lysine4 N-trimethyltransferase SETD1: I308_100556 (91987414); [histone H3]-lysine79 N-trimethyltransferase: I308_105225 (91992081); [histone H3]-lysine36 N-dimethyltransferase SETMAR: I308_105766 (91992621); [histone H3]-lysine36 N-trimethyltransferase: I308_104107 (91990963).
  Protein N6-methyl-L-lysine => Protein N6,N6-dimethyl-L-lysine. S-Adenosyl-L-methionine + Protein N6-methyl-L-lysine <=> S-Adenosyl-L-homocysteine + Protein N6,N6-dimethyl-L-lysine (R04866, EC 2.1.1.354, 2.1.1.357, 2.1.1.359, 2.1.1.360, 2.1.1.362). Catalysed by [histone H3]-lysine4 N-trimethyltransferase SETD1: I308_100556; [histone H3]-lysine79 N-trimethyltransferase: I308_105225; [histone H4]-N-methyl-L-lysine20 N-methyltransferase: I308_102053 (91988911); [histone H3]-lysine36 N-dimethyltransferase SETMAR: I308_105766; [histone H3]-lysine36 N-trimethyltransferase: I308_104107.
  Protein N6,N6-dimethyl-L-lysine => Protein N6,N6,N6-trimethyl-L-lysine. S-Adenosyl-L-methionine + Protein N6,N6-dimethyl-L-lysine <=> S-Adenosyl-L-homocysteine + Protein N6,N6,N6-trimethyl-L-lysine (R04867, EC 2.1.1.354, 2.1.1.359, 2.1.1.360). Catalysed by [histone H3]-lysine4 N-trimethyltransferase SETD1: I308_100556; [histone H3]-lysine79 N-trimethyltransferase: I308_105225; [histone H3]-lysine36 N-trimethyltransferase: I308_104107.
  N6,N6,N6-Trimethyl-L-lysine => (3S)-3-Hydroxy-N6,N6,N6-trimethyl-L-lysine. N6,N6,N6-Trimethyl-L-lysine + 2-Oxoglutarate + Oxygen <=> (3S)-3-Hydroxy-N6,N6,N6-trimethyl-L-lysine + Succinate + CO2 (R03451, EC 1.14.11.8). Catalysed by trimethyllysine dioxygenase: I308_103703 (91990559).
  4-Trimethylammoniobutanal => 4-Trimethylammoniobutanoate. 4-Trimethylammoniobutanal + NAD+ + H2O <=> 4-Trimethylammoniobutanoate + NADH + H+ (R03283, EC 1.2.1.3). Catalysed by aldehyde dehydrogenase (NAD+): I308_100189 (91987047), I308_100386 (91987244), I308_103620 (91990476), I308_106243 (91993098); aldehyde dehydrogenase family 7 member A1: I308_100994.
  4-Trimethylammoniobutanoate => Carnitine. 4-Trimethylammoniobutanoate + 2-Oxoglutarate + Oxygen <=> Carnitine + Succinate + CO2 (R02397, EC 1.14.11.1). Catalysed by gamma-butyrobetaine dioxygenase: I308_101329 (91988187).
